Arginine and proline metabolism in Salinispora tropica CNB 440
Subsystem of EMBL GEMs Salinispora tropica CNB 440, a genome-scale metabolic model of Salinispora tropica CNB 440. It holds 25 reactions and 31 genes.
The model file names no subsystems; reactions are grouped by the subsystem or pathway that their identifiers have in BiGG, VMH, KEGG or MetaCyc, so a group may be only a fragment of its pathway.

- N2-Acetyl-L-ornithine + H2O → Acetate + Ornithine in the cytosol. Acetylornithine deacetylase (EC 3.5.1.16), encoded by WP_011906040.1.
- Carbamoyl phosphate + Ornithine ⇌ L-Citrulline + H+ + Phosphate in the cytosol. Ornithine carbamoyltransferase (EC 2.1.3.3), encoded by WP_011905784.1.
- L-Aspartate + ATP + L-Citrulline → AMP + N(omega)-(L-Arginino)succinate + H+ + Diphosphate in the cytosol. Argininosuccinate synthase (EC 6.3.4.5), encoded by WP_011904601.1 or WP_011905786.1.
- N(omega)-(L-Arginino)succinate ⇌ L-Arginine + Fumarate in the cytosol. Argininosuccinate lyase (EC 4.3.2.1), encoded by WP_011905787.1.
- Ornithine → Ammonium + L-Proline in the cytosol. Ornithine cyclodeaminase (EC 4.3.1.12), encoded by WP_011904949.1 or WP_026275844.1 or WP_080516628.1.
- FAD + L-Proline → 1-Pyrroline-5-carboxylate + FADH2 + H+ in the cytosol. Proline dehydrogenase (EC 1.5.99.8), encoded by WP_011904262.1 or WP_011905465.1.
- 1-Pyrroline-5-carboxylate + 2 H2O + NAD+ → L-Glutamate + H+ + NADH in the cytosol. 1-pyrroline-5-carboxylate dehydrogenase (EC 1.5.1.12), encoded by WP_011904888.1 or WP_011905465.1.
- Acetyl-CoA + L-Glutamate → N-Acetyl-L-glutamate + CoA + H+ in the cytosol. N-acetylglutamate synthase (EC 2.3.1.1), encoded by WP_011904804.1 or WP_011905781.1.
- N-Acetyl-L-glutamate + ATP → N-Acetyl-L-glutamyl 5-phosphate + ADP in the cytosol. Acetylglutamate kinase (EC 2.7.2.8), encoded by WP_026274995.1.
- N-Acetyl-L-glutamate 5-semialdehyde + NADP+ + Phosphate ⇌ N-Acetyl-L-glutamyl 5-phosphate + H+ + NADPH in the cytosol. N-acetyl-g-glutamyl-phosphate reductase (EC 1.2.1.38), encoded by WP_011905780.1.
- N2-Acetyl-L-ornithine + 2-Oxoglutarate ⇌ N-Acetyl-L-glutamate 5-semialdehyde + L-Glutamate in the cytosol. Acetylornithine transaminase (EC 2.6.1.11), encoded by WP_011905783.1.
- N-Acetyl-L-glutamate 5-semialdehyde + H2O → Acetate + L-Glutamate 5-semialdehyde in the cytosol. N-acetylornithine deacetylase, encoded by WP_011906040.1.
- L-Glutamate 5-semialdehyde → 1-Pyrroline-5-carboxylate + H+ + H2O in the cytosol. L-glutamate 5-semialdehyde dehydratase (spontaneous), spontaneous (no gene).
- 1-Pyrroline-5-carboxylate + 2 H+ + NADPH → NADP+ + L-Proline in the cytosol. Pyrroline-5-carboxylate reductase (EC 1.5.1.2), encoded by WP_012014477.1.
- 1-Pyrroline-5-carboxylate + 2 H+ + NADH → NAD+ + L-Proline in the cytosol. Pyrroline-5-carboxylate reductase(nadh) (EC 1.5.99.8), encoded by WP_012014477.1.
- ATP + L-Glutamate → ADP + L-Glutamate 5-phosphate in the cytosol. Glutamate 5-kinase (EC 2.7.2.11), encoded by WP_011904305.1.
- L-Glutamate 5-phosphate + H+ + NADPH → L-Glutamate 5-semialdehyde + NADP+ + Phosphate in the cytosol. Glutamate-5-semialdehyde dehydrogenase (EC 1.2.1.41), encoded by WP_011904304.1 or WP_011904587.1.
- L-Glutamate 5-phosphate + H+ + NADH → L-Glutamate 5-semialdehyde + NAD+ + Phosphate in the cytosol. Glutamate 5 semialdehyde dehydrogenase (EC 1.2.1.41), encoded by WP_011904304.1.
- 2-Oxoglutarate + Ornithine → L-Glutamate + L-Glutamate 5-semialdehyde in the cytosol. Ornithine transaminase (EC 2.6.1.13), encoded by WP_012014883.1.
- H2O + L-Prolinylglycine → Glycine + L-Proline in the cytosol. Aminopeptidase (pro-gly), encoded by WP_011904621.1 or WP_012014528.1.
- 2 ATP + L-Glutamine + H2O + Bicarbonate → 2 ADP + Carbamoyl phosphate + L-Glutamate + 2 H+ + Phosphate in the cytosol. Carbamoyl-phosphate synthase (glutamine-hydrolysing) (EC 6.3.5.5), encoded by WP_011905748.1 or WP_011905749.1.
- 2-Oxoglutarate + Putrescine → 4-Aminobutanal + L-Glutamate in the cytosol. Putrescine Transaminase (EC 2.6.1.82), no gene assigned.
- 4-Aminobutanal + H2O + NAD+ → 4-Aminobutanoate + 2 H+ + NADH in the cytosol. Aminobutyraldehyde dehydrogenase (EC 1.2.1.3), encoded by WP_011904000.1 or WP_011904738.1.
- H2O + NAD+ + Succinic semialdehyde → 2 H+ + NADH + Succinate in the cytosol. Succinate-semialdehyde dehydrogenase (NAD) (EC 1.2.1.24), encoded by WP_026274772.1 or WP_029125245.1 or (WP_011905636.1 and WP_026275717.1).
- H2O + NADP+ + Succinic semialdehyde → 2 H+ + NADPH + Succinate in the cytosol. Succinate-semialdehyde dehydrogenase (NADP) (EC 1.2.1.79), encoded by WP_011905636.1 or WP_026274772.1 or WP_026275717.1 or WP_029125245.1 or (WP_011905636.1 and WP_026275717.1).

Genes: WP_011904000.1, WP_011904738.1, WP_026274995.1, WP_011904804.1, WP_011905781.1, WP_011906040.1, WP_011905783.1, WP_011905780.1, WP_011904621.1, WP_012014528.1, WP_011905787.1, WP_011904601.1, WP_011905786.1, WP_011905748.1, WP_011905749.1, WP_011904304.1, WP_011904587.1, WP_011904305.1, WP_011905784.1, WP_011904949.1, WP_026275844.1, WP_080516628.1, WP_012014883.1, WP_011904888.1, WP_011905465.1, WP_012014477.1, WP_011904262.1, WP_026274772.1, WP_029125245.1, WP_011905636.1, WP_026275717.1